MapMan bin: Photosynthesis > photophosphorylation > photosystem II > photosynthetic acclimation > acclimation factor activities > acclimation factor (APE)
Species: Carica papaya
Database: MapMan bin assignment (PLAZA 5.0)
Identifier: 1.1.1.5.5.2
Parent bin: Photosynthesis > photophosphorylation > photosystem II > photosynthetic acclimation > acclimation factor activities

Genes assigned to this bin (2):
- Cpa.g.sc179.22
- Cpa.g.sc179.23
